One subsystem of AGORA2 Corynebacterium provencense DSM 101074, a genome-scale metabolic model of Corynebacterium provencense DSM 101074, version 2.01: 7 reactions and 5 genes.

reaction | equation | compartment | EC | gene rule | PMID
diaminohydroxyphosphoribosylaminopyrimidine deaminase | 2,5-Diamino-6-hydroxy-4-(5-phosphoribosylamino)-pyrimidine + H2O + H+ => 5-Amino-6-(5-phosphoribosylamino)uracil + Ammonium | cytosol | 3.5.4.26 | BN3906_RS11955 | -
5-amino-6-(5-phosphoribosylamino)uracil reductase | 5-Amino-6-(5-phosphoribosylamino)uracil + H+ + NADPH => 5-Amino-6-(5-phosphoribitylamino)uracil + NADP+ | cytosol | 1.1.1.193 | BN3906_RS11955 | -
GTP diphosphokinase | ATP + GTP => AMP + Guanosine 3-diphosphate 5-triphosphate + H+ | cytosol | 2.7.6.5 | BN3906_RS11715 | -
FMN Adenylyltransferase | ATP + FMN + H+ => FAD + Diphosphate | cytosol | 2.7.7.2 | BN3906_RS00415 | -
Riboflavin Kinase | ATP + Riboflavin => ADP + FMN + H+ | cytosol | 2.7.1.26 | BN3906_RS00415 | -
riboflavin synthase | 4-(1-D-Ribitylamino)-5-aminouracil + 3,4-dihydroxy-2-butanone 4-phosphate => 6,7-Dimethyl-8-(1-D-ribityl)lumazine + 2 H2O + phosphate | cytosol | 2.5.1.9 | BN3906_RS11970 | -
riboflavin synthase | 2 6,7-Dimethyl-8-(1-D-ribityl)lumazine => 4-(1-D-Ribitylamino)-5-aminouracil + Riboflavin | cytosol | 2.5.1.9 | BN3906_RS11960 | -

Genes: BN3906_RS11955, BN3906_RS00415, BN3906_RS11715, BN3906_RS11970, BN3906_RS11960

Subsystem: Vitamin B2 metabolism